Betaine biosynthesis via choline pathway in Trichodelitschia bisporula

Class: Amine and polyamine biosynthesis. Proteins placed by automatic annotation (unreviewed entries).

Sub-pathway: betaine aldehyde from choline (monooxygenase route)
Step 1 of 1: choline monooxygenase (EC 1.14.15.7). Genes: EJ06DRAFT_531936 (A0A6G1HS36)
  choline + 2 reduced [2Fe-2S]-[ferredoxin] + O2 + 2 H(+) = betaine aldehyde hydrate + 2 oxidized [2Fe-2S]-[ferredoxin] + H2O [RHEA:17769]
